Organism: Capsicum annuum
Source: MapMan bin assignment (PLAZA 5.0)

Genes assigned to this bin (4):
CAN.G641.31, CAN.G694.21, CAN.G943.26, CAN.G465.3

MapMan bin: Cell cycle organisation > organellar DNA replication > genome stability maintenance > recombinase (RecA)
Identifier: 13.5.8.1
Parent bin: Cell cycle organisation > organellar DNA replication > genome stability maintenance
